Amino acid metabolism > biosynthesis > serine family > non-photorespiratory serine > phosphoserine aminotransferase
Oryza sativa Kitaake, MapMan bin assignment (PLAZA 5.0)

Identifier: 4.1.4.1.2
Parent bin: Amino acid metabolism > biosynthesis > serine family > non-photorespiratory serine

Genes assigned to this bin (1):
- OsKitaake03g045400
